2588991.3 (emmamglass/ProbioticsAndWomensHealth): Chlorocyclohexane and chlorobenzene degradation
Organism: Streptococcus symci
6 reactions and 3 genes.
The model file names no subsystems; reactions are grouped by the subsystem or pathway that their identifiers have in BiGG, VMH, KEGG or MetaCyc, so a group may be only a fragment of its pathway.
The model names genes by KEGG entries, such as sjj:SPJ_0097. These are probably homologs, not this organism's own genes.

1. rxn03706, EC 1.13.11.2
   4-Chlorocatechol + O2 → 5-Chloro-2-hydroxymuconic semialdehyde + H+  (cytosol)
   Genes: sjj:SPJ_0097

2. Chloroacetic acid halidohydrolase, EC 3.8.1.2, 3.8.1.3
   Chloroacetic acid + H2O ⇌ H+ + Cl- + Glycolate  (cytosol)
   Genes: bcir:C2I06_20200

3. LINB2-RXN, EC 3.8.1.5
   2,4,5-Trichloro-2,5-cyclohexadiene-1-ol + H2O ⇌ 2,5-Dichloro-2,5-cyclohexadiene-1,4-diol + H+ + Cl-  (cytosol)
   Genes: dia:Dtpsy_1592

4. 1,3,4,6-Tetrachloro-1,4-cyclohexadiene chlorohydrolase, EC 3.8.1.5
   1,3,4,6-Tetrachloro-1,4-cyclohexadiene + H2O ⇌ H+ + Cl- + 2,4,5-Trichloro-2,5-cyclohexadiene-1-ol  (cytosol)
   Genes: dia:Dtpsy_1592

5. beta-hexachlorocyclohexane halidohydrolase, EC 3.8.1.5
   beta-BHC + H2O ⇌ beta-2,3,4,5,6-Pentachlorocyclohexanol + H+ + Cl-  (cytosol)
   Genes: dia:Dtpsy_1592

6. beta-2,3,4,5,6-Pentachlorocyclohexanol halidohydrolase, EC 3.8.1.5
   H2O + beta-2,3,4,5,6-Pentachlorocyclohexanol ⇌ beta-2,3,5,6-Tetrachloro-1,4-cyclohexanediol + H+ + Cl-  (cytosol)
   Genes: dia:Dtpsy_1592

Genes: sjj:SPJ_0097, bcir:C2I06_20200, dia:Dtpsy_1592